EMBL GEMs Mucilaginibacter mallensis MP1X4: Transport, Inner Membrane
Organism: Mucilaginibacter mallensis MP1X4
110 reactions and 42 genes.
The model file names no subsystems; reactions are grouped by the subsystem or pathway that their identifiers have in BiGG, VMH, KEGG or MetaCyc, so a group may be only a fragment of its pathway.

1. 1,2 diacylglycerol transport via flipping (periplasm to cytoplasm, n-C14:0) (12DGR140tipp)
   1,2-Diacyl-sn-glycerol (ditetradecanoyl, n-C14:0) [periplasm] -> 1,2-Diacyl-sn-glycerol (ditetradecanoyl, n-C14:0) [cytosol]

2. 1,2 diacylglycerol transport via flipping (periplasm to cytoplasm, n-C16:0) (12DGR160tipp)
   1,2-Diacyl-sn-glycerol (dihexadecanoyl, n-C16:0) [periplasm] -> 1,2-Diacyl-sn-glycerol (dihexadecanoyl, n-C16:0) [cytosol]

3. 1,2 diacylglycerol transport via flipping (periplasm to cytoplasm, n-C16:1) (12DGR161tipp)
   1,2-Diacyl-sn-glycerol (dihexadec-9-enoyl, n-C16:1) [periplasm] -> 1,2-Diacyl-sn-glycerol (dihexadec-9-enoyl, n-C16:1) [cytosol]

4. 1,2 diacylglycerol transport via flipping (periplasm to cytoplasm, n-C18:1) (12DGR181tipp)
   1,2-Diacyl-sn-glycerol (dioctadec-11-enoyl, n-C18:1) [periplasm] -> 1,2-Diacyl-sn-glycerol (dioctadec-11-enoyl, n-C18:1) [cytosol]

5. 3-hydroxypropionate transport via proton symport (periplasm) (3HPPtpp)
   3-Hydroxypropanoate [cytosol] + H+ [cytosol] -> 3-Hydroxypropanoate [periplasm] + H+ [periplasm]

6. 4 hydroxyphenylacetate transport in via proton symport periplasm (4HOXPACt2pp)
   H+ [periplasm] + 4-Hydroxyphenylacetate [periplasm] -> H+ [cytosol] + 4-Hydroxyphenylacetate [cytosol]
   Genes: WP_091369912.1

7. 5-Dehydro-D-gluconate transport via proton symport, reversible (periplasm) (5DGLCNt2rpp)
   5-Dehydro-D-gluconate [periplasm] + H+ [periplasm] <-> 5-Dehydro-D-gluconate [cytosol] + H+ [cytosol]
   Genes: WP_091372916.1

8. Acetate reversible transport via proton symport (periplasm) (ACt2rpp)
   Acetate [periplasm] + H+ [periplasm] <-> Acetate [cytosol] + H+ [cytosol]
   Genes: WP_091374071.1

9. Adenosine transport in via proton symport (periplasm) (ADNt2pp)
   Adenosine [periplasm] + H+ [periplasm] <-> Adenosine [cytosol] + H+ [cytosol]
   Genes: WP_091374334.1

10. 2-oxoglutarate reversible transport via symport (periplasm) (AKGt2rpp)
   2-Oxoglutarate [periplasm] + H+ [periplasm] <-> 2-Oxoglutarate [cytosol] + H+ [cytosol]
   Genes: WP_091369731.1

11. D-alanyl-D-alanine (DalaDala) transport via ABC system (periplasm) (ALAALAabcpp)
   ATP [cytosol] + H2O [cytosol] + D-Alanyl-D-alanine [periplasm] -> ADP [cytosol] + D-Alanyl-D-alanine [cytosol] + H+ [cytosol] + Phosphate [cytosol]

12. Arsenite transporter via sodium antiport (periplasm) (ASO3t4pp)
   Arsenite [cytosol] + Sodium [periplasm] -> Sodium [cytosol] + Arsenite [periplasm]
   Genes: WP_091376163.1

13. Aspartate transport via proton symport (2 H) (periplasm) (ASPt2_2pp)
   L-Aspartate [periplasm] + 2 H+ [periplasm] -> L-Aspartate [cytosol] + 2 H+ [cytosol]
   Genes: WP_091367700.1 or WP_091374071.1

14. L-aspartate transport in via proton symport (periplasm) (ASPt2pp)
   L-Aspartate [periplasm] + H+ [periplasm] -> L-Aspartate [cytosol] + H+ [cytosol]
   Genes: WP_091374071.1

15. Butanol transport via proton symport (periplasm) (BTOHt2rpp)
   H+ [periplasm] + Butanol [periplasm] <-> H+ [cytosol] + Butanol [cytosol]

16. Butyrate transport via proton symport, reversible (periplasm) (BUTt2rpp)
   Butyrate (n-C4:0) [periplasm] + H+ [periplasm] <-> Butyrate (n-C4:0) [cytosol] + H+ [cytosol]

17. Benzoate transport in via proton symport (periplasm) (BZt1pp)
   H+ [periplasm] + Benzoate [periplasm] -> H+ [cytosol] + Benzoate [cytosol]
   Genes: WP_091374071.1

18. L-Cysteinylglycine (Cys-Gly) transport via ABC system (periplasm) (CGLYabcpp)
   ATP [cytosol] + H2O [cytosol] + Cys-Gly [periplasm] -> ADP [cytosol] + Cys-Gly [cytosol] + H+ [cytosol] + Phosphate [cytosol]

19. Chitobiose transport via PEP:Pyr PTS (periplasm) (CHTBSptspp)
   Phosphoenolpyruvate [cytosol] + N,N'-diacetylchitobiose [periplasm] -> Diacetylchitobiose-6-phosphate [cytosol] + Pyruvate [cytosol]
   Genes: WP_091372515.1

20. CO2 transporter via diffusion (periplasm) (CO2tpp)
   CO2 [periplasm] <-> CO2 [cytosol]
   Genes: none (spontaneous)

21. Cytidine transport in via proton symport (periplasm) (CYTDt2pp)
   Cytidine [periplasm] + H+ [periplasm] <-> Cytidine [cytosol] + H+ [cytosol]
   Genes: WP_091374334.1

22. Deoxyadenosine transport in via proton symport (periplasm) (DADNt2pp)
   Deoxyadenosine [periplasm] + H+ [periplasm] -> Deoxyadenosine [cytosol] + H+ [cytosol]
   Genes: WP_091374334.1

23. D-alanine transport in via proton symport (periplasm) (DALAt2pp)
   D-Alanine [periplasm] + H+ [periplasm] -> D-Alanine [cytosol] + H+ [cytosol]

24. D-arabinose transport via proton antiport (periplasm) (DARBt3ipp)
   H+ [periplasm] + D Arabinose [cytosol] -> H+ [cytosol] + D Arabinose [periplasm]
   Genes: WP_091373355.1

25. Deoxycytidine transport in via proton symport (periplasm) (DCYTt2pp)
   Deoxycytidine [periplasm] + H+ [periplasm] -> Deoxycytidine [cytosol] + H+ [cytosol]
   Genes: WP_091374334.1

26. Deoxyguanosine transport in via proton symport (periplasm) (DGSNt2pp)
   Deoxyguanosine [periplasm] + H+ [periplasm] -> Deoxyguanosine [cytosol] + H+ [cytosol]
   Genes: WP_091374334.1

27. Deoxyinosine transport in via proton symport (periplasm) (DINSt2pp)
   Deoxyinosine [periplasm] + H+ [periplasm] -> Deoxyinosine [cytosol] + H+ [cytosol]
   Genes: WP_091374334.1

28. Deoxyuridine transport in via proton symport (periplasm) (DURIt2pp)
   Deoxyuridine [periplasm] + H+ [periplasm] -> Deoxyuridine [cytosol] + H+ [cytosol]
   Genes: WP_091374334.1

29. Ethanol reversible transport via diffusion (periplasm) (ETOHtrpp)
   Ethanol [periplasm] <-> Ethanol [cytosol]
   Genes: none (spontaneous)

30. Iron (II) transport via ABC system (GTP) (periplasm) (FE2Gabcpp)
   GTP [cytosol] + H2O [cytosol] + Fe2+ [periplasm] -> Fe2+ [cytosol] + GDP [cytosol] + H+ [cytosol] + Phosphate [cytosol]
   Genes: WP_091379221.1

31. Iron (III) transport via ABC system (GTP) (periplasm) (FE3Gabcpp)
   GTP [cytosol] + H2O [cytosol] + Fe3+ [periplasm] -> Fe3+ [cytosol] + GDP [cytosol] + H+ [cytosol] + Phosphate [cytosol]
   Genes: WP_091379221.1

32. Enterochelin transport2 via ABC system periplasm (FEENTER2tpp)
   ATP [cytosol] + Enterochelin [cytosol] + H2O [cytosol] -> ADP [cytosol] + H+ [cytosol] + Phosphate [cytosol] + Enterochelin [periplasm]
   Genes: WP_091367918.1 or WP_091371505.1

33. Enterochelin transport (secretion) (FEENTERtpp)
   Enterochelin [cytosol] + H+ [periplasm] -> H+ [cytosol] + Enterochelin [periplasm]
   Genes: WP_091378654.1

34. L-fucose transport via proton symport (periplasm) (FUCtpp)
   L-Fucose [periplasm] + H+ [periplasm] <-> L-Fucose [cytosol] + H+ [cytosol]
   Genes: WP_091372396.1

35. Fumarate transport via proton symport (2 H) (periplasm) (FUMt2_2pp)
   Fumarate [periplasm] + 2 H+ [periplasm] -> Fumarate [cytosol] + 2 H+ [cytosol]
   Genes: WP_091367700.1 or WP_091374071.1

36. Sn-glycerol-3-phosphoethanolamine transport via ABC system (periplasm) (G3PEabcpp)
   ATP [cytosol] + H2O [cytosol] + Sn-Glycero-3-phosphoethanolamine [periplasm] -> ADP [cytosol] + Sn-Glycero-3-phosphoethanolamine [cytosol] + H+ [cytosol] + Phosphate [cytosol]

37. Sn-glycerol-3-phosphoglycerol transport via ABC system (periplasm) (G3PGabcpp)
   ATP [cytosol] + H2O [cytosol] + Glycerophosphoglycerol [periplasm] -> ADP [cytosol] + Glycerophosphoglycerol [cytosol] + H+ [cytosol] + Phosphate [cytosol]

38. D-galactose transport via ABC system (periplasm) (GALabcpp), EC 3.6.3.17
   ATP [cytosol] + H2O [cytosol] + D-Galactose [periplasm] -> ADP [cytosol] + D-Galactose [cytosol] + H+ [cytosol] + Phosphate [cytosol]

39. D-galacturonate transport via proton symport, reversible (periplasm) (GALURt2rpp)
   D-Galacturonate [periplasm] + H+ [periplasm] <-> D-Galacturonate [cytosol] + H+ [cytosol]
   Genes: WP_091373344.1

40. D-gluconate transport via proton symport, reversible (periplasm) (GLCNt2rpp)
   D-Gluconate [periplasm] + H+ [periplasm] <-> D-Gluconate [cytosol] + H+ [cytosol]
   Genes: WP_091372916.1

41. D-glucuronate transport via proton symport, reversible (periplasm) (GLCURt2rpp)
   D-Glucuronate [periplasm] + H+ [periplasm] <-> D-Glucuronate [cytosol] + H+ [cytosol]
   Genes: WP_091373344.1

42. L-glutamate transport via proton symport, reversible (periplasm) (GLUt2rpp)
   L-Glutamate [periplasm] + H+ [periplasm] <-> L-Glutamate [cytosol] + H+ [cytosol]
   Genes: WP_091374071.1

43. Glycerol-3-phosphate : phosphate antiporter (periplasm) (GLYC3Pt6pp)
   Phosphate [cytosol] + Glycerol 3-phosphate [periplasm] -> Glycerol 3-phosphate [cytosol] + Phosphate [periplasm]

44. Glycerol transport via channel (periplasm) (GLYCtpp)
   Glycerol [cytosol] <-> Glycerol [periplasm]
   Genes: none (spontaneous)

45. Guanosine transport in via proton symport (periplasm) (GSNt2pp)
   Guanosine [periplasm] + H+ [periplasm] -> Guanosine [cytosol] + H+ [cytosol]
   Genes: WP_091374334.1

46. H2O transport via diffusion (periplasm) (H2Otpp)
   H2O [periplasm] <-> H2O [cytosol]
   Genes: WP_091368166.1 or WP_091373280.1 (can also be spontaneous)

47. L-homoserineserine efflux via proton symport (HOMt2pp)
   L-Homoserine [cytosol] + H+ [periplasm] -> H+ [cytosol] + L-Homoserine [periplasm]
   Genes: WP_091369392.1

48. L-idonate transport via proton symport, reversible (periplasm) (IDONt2rpp), EC 3.6.3
   H+ [periplasm] + L-Idonate [periplasm] <-> H+ [cytosol] + L-Idonate [cytosol]
   Genes: WP_091372916.1

49. Na+/myo-inositol symporter (periplasm) (INOSTt4pp)
   Myo-Inositol [periplasm] + Sodium [periplasm] -> Myo-Inositol [cytosol] + Sodium [cytosol]
   Genes: WP_091372377.1

50. Inosine transport in via proton symport (periplasm) (INSt2pp)
   H+ [periplasm] + Inosine [periplasm] <-> H+ [cytosol] + Inosine [cytosol]
   Genes: WP_091374334.1

51. KDO(2)-lipid IV A transport via ABC system (periplasm) (K2L4Aabcpp)
   ATP [cytosol] + H2O [cytosol] + KDO(2)-lipid IV(A) [cytosol] -> ADP [cytosol] + H+ [cytosol] + Phosphate [cytosol] + KDO(2)-lipid IV(A) [periplasm]
   Genes: WP_091367980.1 or WP_091371275.1

52. Malate transport via proton symport (2 H) (periplasm) (MALt2_2pp)
   2 H+ [periplasm] + L-Malate [periplasm] -> 2 H+ [cytosol] + L-Malate [cytosol]
   Genes: WP_091367700.1 or WP_091374071.1

53. Melibiose transport in via symport (periplasm) (MELIBt2pp)
   H+ [periplasm] + Melibiose [periplasm] -> H+ [cytosol] + Melibiose [cytosol]
   Genes: WP_091377675.1

54. Methanol reversible transport via diffusion (periplasm) (MEOHtrpp)
   Methanol [periplasm] <-> Methanol [cytosol]
   Genes: none (spontaneous)

55. L-methionine transport via ABC system (periplasm) (METabcpp)
   ATP [cytosol] + H2O [cytosol] + L-Methionine [periplasm] -> ADP [cytosol] + H+ [cytosol] + L-Methionine [cytosol] + Phosphate [cytosol]
   Genes: (WP_091367688.1 and WP_091367690.1) or (WP_091367688.1 and WP_091367690.1 and WP_091367692.1)

56. Ammonium transport out via K+ antiport (periplasm) (NH4t4pp)
   Potassium [cytosol] + Ammonium [periplasm] -> Ammonium [cytosol] + Potassium [periplasm]
   Genes: WP_091380318.1

57. Nitrate transport in via proton symport (periplasm) (NO3t2pp)
   H+ [periplasm] + Nitrate [periplasm] -> H+ [cytosol] + Nitrate [cytosol]
   Genes: WP_091377598.1

58. Orotate transport via proton symport (2 H) (periplasm) (OROTt2_2pp)
   2 H+ [periplasm] + Orotate [periplasm] -> 2 H+ [cytosol] + Orotate [cytosol]
   Genes: WP_091367700.1 or WP_091374071.1

59. Oxalate:Formate antiporter (periplasm) (OXFOt4pp)
   Formate [cytosol] + Oxalate [periplasm] <-> Oxalate [cytosol] + Formate [periplasm]

60. Phosphatidate transport via ABC system (n-C12:0, periplasm) (PA120abcpp)
   ATP [cytosol] + H2O [cytosol] + 1,2-didodecanoyl-sn-glycerol 3-phosphate [cytosol] -> ADP [cytosol] + H+ [cytosol] + Phosphate [cytosol] + 1,2-didodecanoyl-sn-glycerol 3-phosphate [periplasm]
   Genes: WP_091367980.1 or WP_091371275.1 or WP_091380884.1

61. Phosphatidate transport via ABC system (n-C14:0, periplasm) (PA140abcpp)
   ATP [cytosol] + H2O [cytosol] + 1,2-ditetradecanoyl-sn-glycerol 3-phosphate [cytosol] -> ADP [cytosol] + H+ [cytosol] + Phosphate [cytosol] + 1,2-ditetradecanoyl-sn-glycerol 3-phosphate [periplasm]
   Genes: WP_091367980.1 or WP_091371275.1 or WP_091380884.1

62. Phosphatidate transport via ABC system (n-C14:1, periplasm) (PA141abcpp)
   ATP [cytosol] + H2O [cytosol] + 1,2-ditetradec-7-enoyl-sn-glycerol 3-phosphate [cytosol] -> ADP [cytosol] + H+ [cytosol] + Phosphate [cytosol] + 1,2-ditetradec-7-enoyl-sn-glycerol 3-phosphate [periplasm]
   Genes: WP_091367980.1 or WP_091371275.1 or WP_091380884.1

63. Phosphatidate transport via ABC system (n-C16:0, periplasm) (PA160abcpp)
   ATP [cytosol] + H2O [cytosol] + 1,2-dihexadecanoyl-sn-glycerol 3-phosphate [cytosol] -> ADP [cytosol] + H+ [cytosol] + Phosphate [cytosol] + 1,2-dihexadecanoyl-sn-glycerol 3-phosphate [periplasm]
   Genes: WP_091367980.1 or WP_091371275.1 or WP_091380884.1

64. Phosphatidate transport via ABC system (n-C16:1, periplasm) (PA161abcpp)
   ATP [cytosol] + H2O [cytosol] + 1,2-dihexadec-9-enoyl-sn-glycerol 3-phosphate [cytosol] -> ADP [cytosol] + H+ [cytosol] + Phosphate [cytosol] + 1,2-dihexadec-9-enoyl-sn-glycerol 3-phosphate [periplasm]
   Genes: WP_091367980.1 or WP_091371275.1 or WP_091380884.1

65. Phosphatidate transport via ABC system (n-C18:0, periplasm) (PA180abcpp)
   ATP [cytosol] + H2O [cytosol] + 1,2-dioctadecanoyl-sn-glycerol 3-phosphate [cytosol] -> ADP [cytosol] + H+ [cytosol] + Phosphate [cytosol] + 1,2-dioctadecanoyl-sn-glycerol 3-phosphate [periplasm]
   Genes: WP_091367980.1 or WP_091371275.1 or WP_091380884.1

66. Phosphatidate transport via ABC system (n-C18:1, periplasm) (PA181abcpp)
   ATP [cytosol] + H2O [cytosol] + 1,2-dioctadec-11-enoyl-sn-glycerol 3-phosphate [cytosol] -> ADP [cytosol] + H+ [cytosol] + Phosphate [cytosol] + 1,2-dioctadec-11-enoyl-sn-glycerol 3-phosphate [periplasm]
   Genes: WP_091367980.1 or WP_091371275.1 or WP_091380884.1

67. Phenylacetic acid transport via sodium symport MSF (PACt3)
   Sodium [periplasm] + Phenylacetic acid [periplasm] <-> Sodium [cytosol] + Phenylacetic acid [cytosol]

68. Phosphatidylethanolamine transport via ABC system (n-C12:0, periplasm) (PE120abcpp)
   ATP [cytosol] + H2O [cytosol] + Phosphatidylethanolamine (didodecanoyl, n-C12:0) [cytosol] -> ADP [cytosol] + H+ [cytosol] + Phosphate [cytosol] + Phosphatidylethanolamine (didodecanoyl, n-C12:0) [periplasm]
   Genes: WP_091367980.1 or WP_091371275.1 or WP_091380884.1

69. Phosphatidylethanolamine transport via ABC system (n-C14:0, periplasm) (PE140abcpp)
   ATP [cytosol] + H2O [cytosol] + Phosphatidylethanolamine (ditetradecanoyl, n-C14:0) [cytosol] -> ADP [cytosol] + H+ [cytosol] + Phosphate [cytosol] + Phosphatidylethanolamine (ditetradecanoyl, n-C14:0) [periplasm]
   Genes: WP_091367980.1 or WP_091371275.1 or WP_091380884.1

70. Phosphatidylethanolamine transport via ABC system (n-C14:1, periplasm) (PE141abcpp)
   ATP [cytosol] + H2O [cytosol] + Phosphatidylethanolamine (ditetradec-7-enoyl, n-C14:1) [cytosol] -> ADP [cytosol] + H+ [cytosol] + Phosphate [cytosol] + Phosphatidylethanolamine (ditetradec-7-enoyl, n-C14:1) [periplasm]
   Genes: WP_091367980.1 or WP_091371275.1 or WP_091380884.1

71. Phosphatidylethanolamine transport via ABC system (n-C16:0, periplasm) (PE160abcpp)
   ATP [cytosol] + H2O [cytosol] + Phosphatidylethanolamine (dihexadecanoyl, n-C16:0) [cytosol] -> ADP [cytosol] + H+ [cytosol] + Phosphate [cytosol] + Phosphatidylethanolamine (dihexadecanoyl, n-C16:0) [periplasm]
   Genes: WP_091367980.1 or WP_091371275.1 or WP_091380884.1

72. Phosphatidylethanolamine transport via ABC system (n-C16:1, periplasm) (PE161abcpp)
   ATP [cytosol] + H2O [cytosol] + Phosphatidylethanolamine (dihexadec-9enoyl, n-C16:1) [cytosol] -> ADP [cytosol] + H+ [cytosol] + Phosphate [cytosol] + Phosphatidylethanolamine (dihexadec-9enoyl, n-C16:1) [periplasm]
   Genes: WP_091367980.1 or WP_091371275.1 or WP_091380884.1

73. Phosphatidylethanolamine transport via ABC system (n-C18:0, periplasm) (PE180abcpp)
   ATP [cytosol] + H2O [cytosol] + Phosphatidylethanolamine (dioctadecanoyl, n-C18:0) [cytosol] -> ADP [cytosol] + H+ [cytosol] + Phosphate [cytosol] + Phosphatidylethanolamine (dioctadecanoyl, n-C18:0) [periplasm]
   Genes: WP_091367980.1 or WP_091371275.1 or WP_091380884.1

74. Phosphatidylethanolamine transport via ABC system (n-C18:1, periplasm) (PE181abcpp)
   ATP [cytosol] + H2O [cytosol] + Phosphatidylethanolamine (dioctadec-11-enoyl, n-C18:1) [cytosol] -> ADP [cytosol] + H+ [cytosol] + Phosphate [cytosol] + Phosphatidylethanolamine (dioctadec-11-enoyl, n-C18:1) [periplasm]
   Genes: WP_091367980.1 or WP_091371275.1 or WP_091380884.1

75. Phosphatidylglycerol transport via ABC system (n-C12:0, periplasm) (PG120abcpp)
   ATP [cytosol] + H2O [cytosol] + Phosphatidylglycerol (didodecanoyl, n-C12:0) [cytosol] -> ADP [cytosol] + H+ [cytosol] + Phosphate [cytosol] + Phosphatidylglycerol (didodecanoyl, n-C12:0) [periplasm]
   Genes: WP_091367980.1 or WP_091371275.1 or WP_091380884.1

76. Phosphatidylglycerol transport via ABC system (n-C14:0, periplasm) (PG140abcpp)
   ATP [cytosol] + H2O [cytosol] + Phosphatidylglycerol (ditetradecanoyl, n-C14:0) [cytosol] -> ADP [cytosol] + H+ [cytosol] + Phosphate [cytosol] + Phosphatidylglycerol (ditetradecanoyl, n-C14:0) [periplasm]
   Genes: WP_091367980.1 or WP_091371275.1 or WP_091380884.1

77. Phosphatidylglycerol transport via ABC system (n-C14:1, periplasm) (PG141abcpp)
   ATP [cytosol] + H2O [cytosol] + Phosphatidylglycerol (ditetradec-7-enoyl, n-C14:1) [cytosol] -> ADP [cytosol] + H+ [cytosol] + Phosphate [cytosol] + Phosphatidylglycerol (ditetradec-7-enoyl, n-C14:1) [periplasm]
   Genes: WP_091367980.1 or WP_091371275.1 or WP_091380884.1

78. Phosphatidylglycerol transport via ABC system (n-C16:0, periplasm) (PG160abcpp)
   ATP [cytosol] + H2O [cytosol] + Phosphatidylglycerol (dihexadecanoyl, n-C16:0) [cytosol] -> ADP [cytosol] + H+ [cytosol] + Phosphate [cytosol] + Phosphatidylglycerol (dihexadecanoyl, n-C16:0) [periplasm]
   Genes: WP_091367980.1 or WP_091371275.1 or WP_091380884.1

79. Phosphatidylglycerol transport via ABC system (n-C16:1, periplasm) (PG161abcpp)
   ATP [cytosol] + H2O [cytosol] + Phosphatidylglycerol (dihexadec-9-enoyl, n-C16:1) [cytosol] -> ADP [cytosol] + H+ [cytosol] + Phosphate [cytosol] + Phosphatidylglycerol (dihexadec-9-enoyl, n-C16:1) [periplasm]
   Genes: WP_091367980.1 or WP_091371275.1 or WP_091380884.1

80. Phosphatidylglycerol transport via ABC system (n-C18:0, periplasm) (PG180abcpp)
   ATP [cytosol] + H2O [cytosol] + Phosphatidylglycerol (dioctadecanoyl, n-C18:0) [cytosol] -> ADP [cytosol] + H+ [cytosol] + Phosphate [cytosol] + Phosphatidylglycerol (dioctadecanoyl, n-C18:0) [periplasm]
   Genes: WP_091367980.1 or WP_091371275.1 or WP_091380884.1

81. Phosphatidylglycerol transport via ABC system (n-C18:1, periplasm) (PG181abcpp)
   ATP [cytosol] + H2O [cytosol] + Phosphatidylglycerol (dioctadec-11-enoyl, n-C18:1) [cytosol] -> ADP [cytosol] + H+ [cytosol] + Phosphate [cytosol] + Phosphatidylglycerol (dioctadec-11-enoyl, n-C18:1) [periplasm]
   Genes: WP_091367980.1 or WP_091371275.1 or WP_091380884.1

82. Phosphatidylglycerophosphate transport via ABC system (n-C12:0, periplasm) (PGP120abcpp)
   ATP [cytosol] + H2O [cytosol] + Phosphatidylglycerophosphate (didodecanoyl, n-C12:0) [cytosol] -> ADP [cytosol] + H+ [cytosol] + Phosphate [cytosol] + Phosphatidylglycerophosphate (didodecanoyl, n-C12:0) [periplasm]
   Genes: WP_091367980.1 or WP_091371275.1 or WP_091380884.1

83. Phosphatidylglycerophosphate transport via ABC system (n-C14:0, periplasm) (PGP140abcpp)
   ATP [cytosol] + H2O [cytosol] + Phosphatidylglycerophosphate (ditetradecanoyl, n-C14:0) [cytosol] -> ADP [cytosol] + H+ [cytosol] + Phosphate [cytosol] + Phosphatidylglycerophosphate (ditetradecanoyl, n-C14:0) [periplasm]
   Genes: WP_091367980.1 or WP_091371275.1 or WP_091380884.1

84. Phosphatidylglycerophosphate transport via ABC system (n-C14:1, periplasm) (PGP141abcpp)
   ATP [cytosol] + H2O [cytosol] + Phosphatidylglycerophosphate (ditetradec-7-enoyl, n-C14:1) [cytosol] -> ADP [cytosol] + H+ [cytosol] + Phosphate [cytosol] + Phosphatidylglycerophosphate (ditetradec-7-enoyl, n-C14:1) [periplasm]
   Genes: WP_091367980.1 or WP_091371275.1 or WP_091380884.1

85. Phosphatidylglycerophosphate transport via ABC system (n-C16:0, periplasm) (PGP160abcpp)
   ATP [cytosol] + H2O [cytosol] + Phosphatidylglycerophosphate (dihexadecanoyl, n-C16:0) [cytosol] -> ADP [cytosol] + H+ [cytosol] + Phosphate [cytosol] + Phosphatidylglycerophosphate (dihexadecanoyl, n-C16:0) [periplasm]
   Genes: WP_091367980.1 or WP_091371275.1 or WP_091380884.1

86. Phosphatidylglycerophosphate transport via ABC system (n-C16:1, periplasm) (PGP161abcpp)
   ATP [cytosol] + H2O [cytosol] + Phosphatidylglycerophosphate (dihexadec-9-enoyl, n-C16:1) [cytosol] -> ADP [cytosol] + H+ [cytosol] + Phosphate [cytosol] + Phosphatidylglycerophosphate (dihexadec-9-enoyl, n-C16:1) [periplasm]
   Genes: WP_091367980.1 or WP_091371275.1 or WP_091380884.1

87. Phosphatidylglycerophosphate transport via ABC system (n-C18:0, periplasm) (PGP180abcpp)
   ATP [cytosol] + H2O [cytosol] + Phosphatidylglycerophosphate (dioctadecanoyl, n-C18:0) [cytosol] -> ADP [cytosol] + H+ [cytosol] + Phosphate [cytosol] + Phosphatidylglycerophosphate (dioctadecanoyl, n-C18:0) [periplasm]
   Genes: WP_091367980.1 or WP_091371275.1 or WP_091380884.1

88. Phosphatidylglycerophosphate transport via ABC system (n-C18:1, periplasm) (PGP181abcpp)
   ATP [cytosol] + H2O [cytosol] + Phosphatidylglycerophosphate (dioctadec-11-enoyl, n-C18:1) [cytosol] -> ADP [cytosol] + H+ [cytosol] + Phosphate [cytosol] + Phosphatidylglycerophosphate (dioctadec-11-enoyl, n-C18:1) [periplasm]
   Genes: WP_091367980.1 or WP_091371275.1 or WP_091380884.1

89. Protoheme transport via ABC system (periplasm) (PHEMEabcpp), EC 3.6.3.41
   ATP [cytosol] + H2O [cytosol] + Protoheme [cytosol] -> ADP [cytosol] + H+ [cytosol] + Phosphate [cytosol] + Protoheme [periplasm]
   Genes: WP_091371279.1 and WP_091373740.1 and WP_091373753.1

90. L-phenylalanine reversible transport via proton symport (periplasm) (PHEt2rpp)
   H+ [periplasm] + L-Phenylalanine [periplasm] <-> H+ [cytosol] + L-Phenylalanine [cytosol]
   Genes: WP_091377604.1

91. Inorganic diphosphatase (one proton translocation) (periplasm) (PPA_1pp), EC 3.6.1.1
   H2O [cytosol] + Diphosphate [cytosol] -> 2 Phosphate [cytosol] + H+ [periplasm]
   Genes: WP_091375885.1

92. H+/Propionate symporter (periplasm) (PPAt2pp)
   H+ [periplasm] + Propionate (n-C3:0) [periplasm] -> H+ [cytosol] + Propionate (n-C3:0) [cytosol]

93. Putrescine transport via ABC system (periplasm) (PTRCabcpp), EC 3.6.3.31
   ATP [cytosol] + H2O [cytosol] + Putrescine [periplasm] -> ADP [cytosol] + H+ [cytosol] + Phosphate [cytosol] + Putrescine [cytosol]
   Genes: WP_091378678.1

94. Salmochelin S4 transport via ABC system periplasm (SALCHS4abcpp)
   ATP [cytosol] + H2O [cytosol] + Salmochelin-S4 [cytosol] -> ADP [cytosol] + H+ [cytosol] + Phosphate [cytosol] + Salmochelin-S4 [periplasm]
   Genes: WP_091367918.1 or WP_091371505.1

95. Succinate transport via proton symport (2 H) (periplasm) (SUCCt2_2pp)
   2 H+ [periplasm] + Succinate [periplasm] -> 2 H+ [cytosol] + Succinate [cytosol]
   Genes: WP_091367700.1 or WP_091374071.1

96. Taurine transport via ABC system (periplasm) (TAURabcpp), EC 3.6.3.36
   ATP [cytosol] + H2O [cytosol] + Taurine [periplasm] -> ADP [cytosol] + H+ [cytosol] + Phosphate [cytosol] + Taurine [cytosol]

97. Thymidine transport in via proton symport (periplasm) (THMDt2pp)
   H+ [periplasm] + Thymidine [periplasm] <-> H+ [cytosol] + Thymidine [cytosol]
   Genes: WP_091374334.1

98. L-tyrosine reversible transport via proton symport (periplasm) (TYRt2rpp)
   H+ [periplasm] + L-Tyrosine [periplasm] <-> H+ [cytosol] + L-Tyrosine [cytosol]
   Genes: WP_091377604.1

99. Uridine transport in via proton symport (periplasm) (URIt2pp)
   H+ [periplasm] + Uridine [periplasm] <-> H+ [cytosol] + Uridine [cytosol]
   Genes: WP_091374334.1

100. Xanthosine transport via proton symport (periplasm) (XTSNt2rpp)
   H+ [periplasm] + Xanthosine [periplasm] <-> H+ [cytosol] + Xanthosine [cytosol]
   Genes: WP_091374334.1

101. D-xylose transport in via proton symport (periplasm) (XYLt2pp)
   H+ [periplasm] + D-Xylose [periplasm] -> H+ [cytosol] + D-Xylose [cytosol]
   Genes: WP_091369896.1

102. L-xylulose transport in via proton symport (periplasm) (XYLUt2pp)
   H+ [periplasm] + L-Xylulose [periplasm] -> H+ [cytosol] + L-Xylulose [cytosol]

103. Arsenate reversible transport via symport (periplasm) (ASO4rt2rpp)
   H+ [periplasm] + Arsenate [periplasm] <-> Arsenate [cytosol] + H+ [cytosol]
   Genes: WP_091377092.1

104. Arsenate transporter via sodium antiport (periplasm) (ASO4t4pp)
   Arsenate [cytosol] + Sodium [periplasm] -> Sodium [cytosol] + Arsenate [periplasm]
   Genes: WP_091376163.1

105. Glutathione export via ABC system (cytoplasm to periplasm) (GTHRDabc2pp)
   ATP [cytosol] + Reduced glutathione [cytosol] + H2O [cytosol] -> ADP [cytosol] + H+ [cytosol] + Phosphate [cytosol] + Reduced glutathione [periplasm]
   Genes: WP_091374003.1

106. Reduced glutathione via ABC system (periplasm) (GTHRDabcpp)
   ATP [cytosol] + H2O [cytosol] + Reduced glutathione [periplasm] -> ADP [cytosol] + Reduced glutathione [cytosol] + H+ [cytosol] + Phosphate [cytosol]

107. Indole transport via proton symport, irreversible (periplasm) (INDOLEt2pp)
   H+ [cytosol] + Indole [cytosol] -> H+ [periplasm] + Indole [periplasm]
   Genes: WP_091380159.1 or (WP_091371935.1 and WP_091374432.1) or (WP_091374426.1 and WP_091380159.1) or (WP_091371935.1 and WP_091373007.1 and WP_091374432.1) or (WP_091373007.1 and WP_091374426.1 and WP_091374432.1)

108. Indole transport via proton symport, reversible (periplasm) (INDOLEt2rpp)
   H+ [periplasm] + Indole [periplasm] <-> H+ [cytosol] + Indole [cytosol]

109. L-threonine efflux transport via proton antiport (periplasm) (THRt2pp)
   L-Threonine [cytosol] + H+ [periplasm] -> H+ [cytosol] + L-Threonine [periplasm]
   Genes: WP_091369392.1

110. L-threonine reversible transport via proton symport (periplasm) (THRt2rpp)
   H+ [periplasm] + L-Threonine [periplasm] <-> H+ [cytosol] + L-Threonine [cytosol]